# Glycolysis / Gluconeogenesis - Hafnia alvei
KEGG pathway hav00010
Organism: Hafnia alvei (Prokaryotes > Bacteria > Enterobacteria > Hafnia)
Projected from a reference pathway through KEGG orthologs, so not all of it need apply to this organism.
Class: Metabolism > Carbohydrate metabolism

Glycolysis is the process of converting glucose into pyruvate and generating small amounts of ATP (energy) and NADH (reducing power). It is a central pathway that produces important precursor metabolites: six-carbon compounds of glucose-6P and fructose-6P and three-carbon compounds of glycerone-P, glyceraldehyde-3P, glycerate-3P, phosphoenolpyruvate, and pyruvate. Acetyl-CoA, another important precursor metabolite, is produced by oxidative decarboxylation of pyruvate. When the enzyme genes of this pathway are examined in completely sequenced genomes, the reaction steps of three-carbon compounds from glycerone-P to pyruvate form a conserved core module, which is found in almost all organisms and which sometimes contains operon structures in bacterial genomes. Gluconeogenesis is a synthesis pathway of glucose from noncarbohydrate precursors. It is essentially a reversal of glycolysis with minor variations of alternative paths.

[Glycolysis (Embden-Meyerhof pathway), glucose => pyruvate (module M00001, complete in this genome)]
1) alpha-D-Glucose => alpha-D-Glucose 6-phosphate. ATP + alpha-D-Glucose <=> ADP + alpha-D-Glucose 6-phosphate (R01786, EC 2.7.1.2). Catalysed by glucokinase: glk (AT03_07380).
2) alpha-D-Glucose 6-phosphate <=> D-Fructose 6-phosphate (R13199, EC 5.3.1.9). Catalysed by glucose-6-phosphate isomerase: pgi (AT03_02505).
3) D-Fructose 6-phosphate => D-Fructose 1,6-bisphosphate. ATP + D-Fructose 6-phosphate <=> ADP + D-Fructose 1,6-bisphosphate (R00756, EC 2.7.1.11). Catalysed by 6-phosphofructokinase 1: AT03_01360; 6-phosphofructokinase 2: AT03_11790.
4) D-Fructose 1,6-bisphosphate <=> Glycerone phosphate + D-Glyceraldehyde 3-phosphate (R01068, EC 4.1.2.13). Catalysed by fructose-bisphosphate aldolase, class II: AT03_04315; fructose-bisphosphate aldolase, class I: AT03_16170.
5) Glycerone phosphate <=> D-Glyceraldehyde 3-phosphate. D-Glyceraldehyde 3-phosphate <=> Glycerone phosphate (R01015, EC 5.3.1.1). Catalysed by triosephosphate isomerase (TIM): AT03_01370.
6) D-Glyceraldehyde 3-phosphate <=> 3-Phospho-D-glyceroyl phosphate. D-Glyceraldehyde 3-phosphate + Orthophosphate + NAD+ <=> 3-Phospho-D-glyceroyl phosphate + NADH + H+ (R01061, EC 1.2.1.12). Catalysed by glyceraldehyde 3-phosphate dehydrogenase (phosphorylating): AT03_10030.
7) 3-Phospho-D-glyceroyl phosphate <=> 3-Phospho-D-glycerate. ATP + 3-Phospho-D-glycerate <=> ADP + 3-Phospho-D-glyceroyl phosphate (R01512, EC 2.7.2.3). Catalysed by phosphoglycerate kinase: AT03_04310.
8) 3-Phospho-D-glycerate <=> 2-Phospho-D-glycerate. 2-Phospho-D-glycerate <=> 3-Phospho-D-glycerate (R01518, EC 5.4.2.11, 5.4.2.12). Catalysed by 2,3-bisphosphoglycerate-dependent phosphoglycerate mutase: gpmA (AT03_07000); 2,3-bisphosphoglycerate-independent phosphoglycerate mutase: AT03_01300; 2,3-bisphosphoglycerate-dependent phosphoglycerate mutase: AT03_18705.
9) 2-Phospho-D-glycerate <=> Phosphoenolpyruvate. 2-Phospho-D-glycerate <=> Phosphoenolpyruvate + H2O (R00658, EC 4.2.1.11). Catalysed by enolase 1/2/3: eno (AT03_06055).
10) Phosphoenolpyruvate => Pyruvate. ATP + Pyruvate <=> ADP + Phosphoenolpyruvate (R00200, EC 2.7.1.40). Catalysed by pyruvate kinase: AT03_09810, AT03_10400.

[Gluconeogenesis, oxaloacetate => fructose-6P (module M00003, complete in this genome)]
1) Oxaloacetate => Phosphoenolpyruvate. ATP + Oxaloacetate <=> ADP + Phosphoenolpyruvate + CO2 (R00341, EC 4.1.1.49). Catalysed by phosphoenolpyruvate carboxykinase (ATP): AT03_20630.
2) Phosphoenolpyruvate <=> 2-Phospho-D-glycerate. Reaction R00658 (eno), as in step 9 of module M00001.
3) 2-Phospho-D-glycerate <=> 3-Phospho-D-glycerate. Reaction R01518 (gpmA, AT03_01300, AT03_18705), as in step 8 of module M00001.
4) 3-Phospho-D-glycerate <=> 3-Phospho-D-glyceroyl phosphate. Reaction R01512 (AT03_04310), as in step 7 of module M00001.
5) 3-Phospho-D-glyceroyl phosphate <=> D-Glyceraldehyde 3-phosphate. Reaction R01061 (AT03_10030), as in step 6 of module M00001.
6) D-Glyceraldehyde 3-phosphate <=> Glycerone phosphate. Reaction R01015 (AT03_01370), as in step 5 of module M00001.
7) Glycerone phosphate + D-Glyceraldehyde 3-phosphate <=> D-Fructose 1,6-bisphosphate. Reaction R01068 (AT03_04315, AT03_16170), as in step 4 of module M00001.
8) D-Fructose 1,6-bisphosphate => D-Fructose 6-phosphate. D-Fructose 1,6-bisphosphate + H2O <=> D-Fructose 6-phosphate + Orthophosphate (R00762, EC 3.1.3.11). Catalysed by fructose-1,6-bisphosphatase II: AT03_01400; fructose-1,6-bisphosphatase I: AT03_03355.

[Pyruvate oxidation, pyruvate => acetyl-CoA (module M00307, complete in this genome)]
1) Pyruvate + Thiamin diphosphate => 2-(alpha-Hydroxyethyl)thiamine diphosphate. Pyruvate + Thiamin diphosphate <=> 2-(alpha-Hydroxyethyl)thiamine diphosphate + CO2 (R00014, EC 1.2.4.1). Catalysed by pyruvate dehydrogenase E1 component: aceE (AT03_18065).
2) 2-(alpha-Hydroxyethyl)thiamine diphosphate + Enzyme N6-(lipoyl)lysine <=> [Dihydrolipoyllysine-residue acetyltransferase] S-acetyldihydrolipoyllysine + Thiamin diphosphate (R03270, EC 1.2.4.1). Catalysed by pyruvate dehydrogenase E1 component: aceE.
3) [Dihydrolipoyllysine-residue acetyltransferase] S-acetyldihydrolipoyllysine <=> Acetyl-CoA + Enzyme N6-(dihydrolipoyl)lysine. Acetyl-CoA + Enzyme N6-(dihydrolipoyl)lysine <=> CoA + [Dihydrolipoyllysine-residue acetyltransferase] S-acetyldihydrolipoyllysine (R02569, EC 2.3.1.12). Catalysed by pyruvate dehydrogenase E2 component (dihydrolipoyllysine-residue acetyltransferase): aceF (AT03_18060).
Alternative to steps 1-3: Pyruvate => Acetyl-CoA. Pyruvate + CoA + NAD+ <=> Acetyl-CoA + CO2 + NADH + H+ (R00209, EC 1.2.1.104). Catalysed by pyruvate dehydrogenase E1 component: aceE; dihydrolipoyl dehydrogenase: AT03_01505, AT03_18055; pyruvate dehydrogenase E2 component (dihydrolipoyllysine-residue acetyltransferase): aceF. Alternatively: 2 Reduced ferredoxin + Acetyl-CoA + CO2 + 2 H+ <=> 2 Oxidized ferredoxin + Pyruvate + CoA (R01196, EC 1.2.7.1). Catalysed by pyruvate-ferredoxin/flavodoxin oxidoreductase: AT03_10845. Alternatively: Pyruvate + CoA + Oxidized flavodoxin <=> Acetyl-CoA + CO2 + Reduced flavodoxin (R10866, EC 1.2.8.1). Catalysed by pyruvate-ferredoxin/flavodoxin oxidoreductase: AT03_10845.
4) Enzyme N6-(dihydrolipoyl)lysine <=> Enzyme N6-(lipoyl)lysine. Enzyme N6-(dihydrolipoyl)lysine + NAD+ <=> Enzyme N6-(lipoyl)lysine + NADH + H+ (R07618, EC 1.8.1.4). Catalysed by dihydrolipoyl dehydrogenase: AT03_01505, AT03_18055.

[Further reactions]
alpha-D-Glucose <=> beta-D-Glucose (R01602, EC 5.1.3.3). Catalysed by aldose 1-epimerase: AT03_05280, galM (AT03_15765).
beta-D-Glucose => beta-D-Glucose 6-phosphate. ATP + beta-D-Glucose <=> ADP + beta-D-Glucose 6-phosphate (R01600, EC 2.7.1.2). Catalysed by glucokinase: glk.
alpha-D-Glucose 6-phosphate <=> beta-D-Glucose 6-phosphate (R02739, EC 5.1.3.15, 5.3.1.9). Catalysed by glucose-6-phosphate 1-epimerase: AT03_10025; glucose-6-phosphate isomerase: pgi.
alpha-D-Glucose 6-phosphate <=> beta-D-Fructose 6-phosphate (R02740, EC 5.3.1.9). Catalysed by glucose-6-phosphate isomerase: pgi.
Pyruvate <=> Phosphoenolpyruvate. ATP + Pyruvate + H2O <=> AMP + Phosphoenolpyruvate + Orthophosphate (R00199, EC 2.7.9.2). Catalysed by pyruvate, water dikinase: AT03_10745.
Acetate => Acetyl-CoA. ATP + Acetate + CoA <=> AMP + Diphosphate + Acetyl-CoA (R00235, EC 6.2.1.1). Catalysed by acetyl-CoA synthetase: AT03_02370.
Acetaldehyde <=> Acetate. Acetaldehyde + NAD+ + H2O <=> Acetate + NADH + H+ (R00710, EC 1.2.1.3). Catalysed by aldehyde dehydrogenase (NAD+): AT03_02870.
Acetaldehyde <=> Acetate. Acetaldehyde + NADP+ + H2O <=> Acetate + NADPH + H+ (R00711, EC 1.2.1.-). Catalysed by aldehyde dehydrogenase: AT03_19640.
Ethanol <=> Acetaldehyde. Ethanol + NADP+ <=> Acetaldehyde + NADPH + H+ (R00746, EC 1.1.1.2). Catalysed by alcohol/geraniol dehydrogenase (NADP+): AT03_17035.
Ethanol <=> Acetaldehyde. Ethanol + NAD+ <=> Acetaldehyde + NADH + H+ (R00754, EC 1.1.1.1). Catalysed by S-(hydroxymethyl)glutathione dehydrogenase / alcohol dehydrogenase: AT03_07445; alcohol dehydrogenase: AT03_09375; acetaldehyde dehydrogenase / alcohol dehydrogenase: AT03_10140; alcohol dehydrogenase: AT03_06310, AT03_17315.
D-Glucose 1-phosphate => alpha-D-Glucose. D-Glucose 1-phosphate + H2O <=> alpha-D-Glucose + Orthophosphate (R00947, EC 3.1.3.10). Catalysed by glucose-1-phosphatase: AT03_19870; glucose-1-phosphatase: AT03_00335.
D-Glucose 1-phosphate <=> alpha-D-Glucose 6-phosphate (R00959, EC 5.4.2.2). Catalysed by phosphoglucomutase: AT03_06735.
D-Glucose => alpha-D-Glucose 6-phosphate. Protein N(pi)-phospho-L-histidine + D-Glucose <=> Protein histidine + alpha-D-Glucose 6-phosphate (R02738, EC 2.7.1.199). Catalysed by sugar PTS system EIIA component: AT03_07205; glucose PTS system EIICB or EIICBA component: AT03_12915; maltose/glucose PTS system EIICB component: AT03_05440, AT03_11245; glucose PTS system EIICBA or EIICB component: AT03_15545.
Salicin => Salicin 6-phosphate. Protein N(pi)-phospho-L-histidine + Salicin <=> Protein histidine + Salicin 6-phosphate (R04394, EC 2.7.1.-). Catalysed by sugar PTS system EIIA component: AT03_07205.
Salicin 6-phosphate => beta-D-Glucose 6-phosphate. Salicin 6-phosphate + H2O <=> Salicyl alcohol + beta-D-Glucose 6-phosphate (R05134, EC 3.2.1.86). Catalysed by 6-phospho-beta-glucosidase: AT03_20490, AT03_21385; 6-phospho-beta-glucosidase: AT03_01920, AT03_19140, AT03_19855.
Arbutin => Arbutin 6-phosphate. Protein N(pi)-phospho-L-histidine + Arbutin <=> Protein histidine + Arbutin 6-phosphate (R05132, EC 2.7.1.-). Catalysed by sugar PTS system EIIA component: AT03_07205.
Arbutin 6-phosphate => beta-D-Glucose 6-phosphate. Arbutin 6-phosphate + H2O <=> Hydroquinone + beta-D-Glucose 6-phosphate (R05133, EC 3.2.1.86). Catalysed by 6-phospho-beta-glucosidase: AT03_20490, AT03_21385; 6-phospho-beta-glucosidase: AT03_01920, AT03_19140, AT03_19855.
Ethanol => Acetaldehyde. Ethanol + Ubiquinone <=> Acetaldehyde + Ubiquinol (R09479, EC 1.1.5.5). Catalysed by alcohol dehydrogenase (quinone), cytochrome c subunit: AT03_07830, AT03_12615.

[Compounds on the reference map, across all species]
Pyruvate; Acetyl-CoA; D-Glucose; Acetate; Oxaloacetate; Thiamin diphosphate; Phosphoenolpyruvate; Acetaldehyde; D-Fructose 6-phosphate; D-Glucose 1-phosphate; Glycerone phosphate; D-Glyceraldehyde 3-phosphate; (S)-Lactate; 3-Phospho-D-glycerate; beta-D-Glucose; 3-Phospho-D-glyceroyl phosphate; alpha-D-Glucose; D-Fructose 1,6-bisphosphate; Ethanol; 2-Phospho-D-glycerate; alpha-D-Glucose 6-phosphate; 2,3-Bisphospho-D-glycerate; beta-D-Glucose 6-phosphate; Salicin; 2-(alpha-Hydroxyethyl)thiamine diphosphate; Arbutin; Arbutin 6-phosphate; Salicin 6-phosphate; Enzyme N6-(lipoyl)lysine; Enzyme N6-(dihydrolipoyl)lysine; [Dihydrolipoyllysine-residue acetyltransferase] S-acetyldihydrolipoyllysine

[Modules complete in this genome]
Glycolysis, core module involving three-carbon compounds (M00002)
Gluconeogenesis, oxaloacetate => fructose-6P (M00003)
Glycolysis (Embden-Meyerhof pathway), glucose => pyruvate (M00001)
Pyruvate oxidation, pyruvate => acetyl-CoA (M00307)

[Related pathways]
Citrate cycle (TCA cycle); Pentose phosphate pathway; Starch and sucrose metabolism; Pyruvate metabolism; Propanoate metabolism; Carbon fixation by Calvin cycle
